A KEGG organism pathway
Organism: Kluyvera genomosp. 3 (Prokaryotes > Bacteria > Enterobacteria > Kluyvera)
The steps and any description are KEGG's general ones. This genome's genes are matched to them by orthology.
Only part of this genome's gene assignments is listed here.

## Reactions
  Propenoyl-CoA <=> 3-Hydroxypropionyl-CoA. 3-Hydroxypropionyl-CoA <=> Propenoyl-CoA + H2O (R03045, EC 4.2.1.17). Catalysed by enoyl-CoA hydratase: GY169_11950; 3-hydroxyacyl-CoA dehydrogenase / enoyl-CoA hydratase / 3-hydroxybutyryl-CoA epimerase: fadJ (GY169_06910); 3-hydroxyacyl-CoA dehydrogenase / enoyl-CoA hydratase / 3-hydroxybutyryl-CoA epimerase / enoyl-CoA isomerase: fadB (GY169_22345).
  beta-Alanine <=> 3-Oxopropanoate. beta-Alanine + 2-Oxoglutarate <=> 3-Oxopropanoate + L-Glutamate (R00908, EC 2.6.1.19, 2.6.1.55). Catalysed by 4-aminobutyrate aminotransferase: GY169_01890; taurine---2-oxoglutarate transaminase: GY169_17270.
  beta-Alanine => Pantothenate. ATP + (R)-Pantoate + beta-Alanine <=> AMP + Diphosphate + Pantothenate (R02473, EC 6.3.2.1). Catalysed by pantoate--beta-alanine ligase: panC (GY169_19320).
  L-Aspartate => beta-Alanine. L-Aspartate <=> beta-Alanine + CO2 (R00489, EC 4.1.1.11). Catalysed by aspartate 1-decarboxylase: panD (GY169_19325).
  5,6-Dihydrouracil <=> 3-Ureidopropionate. 5,6-Dihydrouracil + H2O <=> 3-Ureidopropionate (R02269, EC 3.5.2.2). Catalysed by dihydropyrimidinase: hydA (GY169_11540).
  4-Aminobutyraldehyde => 4-Aminobutanoate. 4-Aminobutyraldehyde + NAD+ + H2O <=> 4-Aminobutanoate + NADH + H+ (R02549, EC 1.2.1.19). Catalysed by aminobutyraldehyde dehydrogenase: patD (GY169_11155).
  1,3-Diaminopropane => 3-Aminopropanal. 1,3-Diaminopropane + Oxygen + H2O <=> 3-Aminopropanal + Ammonia + Hydrogen peroxide (R03139, EC 1.4.3.21). Catalysed by primary-amine oxidase: tynA (GY169_11985).

The pathway described above: beta-Alanine metabolism - Kluyvera genomosp. 3
KEGG pathway kgn00410
Class: Metabolism > Metabolism of other amino acids
